Glyoxylate and dicarboxylate metabolism - Nothoprocta perdicaria (Chilean tinamou)
KEGG pathway npd00630
Organism: Nothoprocta perdicaria (Chilean tinamou) (Eukaryotes > Animals > Birds > Palaeognathae)
Genes are placed on KEGG's reference pathway by orthology. The organism may not use every step.
Class: Metabolism > Carbohydrate metabolism

Propanoyl-CoA metabolism, propanoyl-CoA => succinyl-CoA (module M00741, complete in this genome)
1. Propanoyl-CoA => (S)-Methylmalonyl-CoA. ATP + Propanoyl-CoA + HCO3- <=> ADP + Orthophosphate + (S)-Methylmalonyl-CoA (R01859, EC 6.4.1.3). Catalysed by propionyl-CoA carboxylase alpha subunit: PCCA (112946499); propionyl-CoA carboxylase beta subunit: PCCB (112953486).
2. (S)-Methylmalonyl-CoA => (R)-Methylmalonyl-CoA. (R)-Methylmalonyl-CoA <=> (S)-Methylmalonyl-CoA (R02765, EC 5.1.99.1). Catalysed by methylmalonyl-CoA/ethylmalonyl-CoA epimerase: MCEE (112958831).
3. (R)-Methylmalonyl-CoA <=> Succinyl-CoA (R00833, EC 5.4.99.2). Catalysed by methylmalonyl-CoA mutase: MMUT (112950967).

Photorespiration (module M00532, partly present)
1. D-Ribulose 1,5-bisphosphate => 2-Phosphoglycolate + 3-Phospho-D-glycerate. Reaction R03140. No gene is listed for this step.
2. 2-Phosphoglycolate => Glycolate. 2-Phosphoglycolate + H2O <=> Glycolate + Orthophosphate (R01334, EC 3.1.3.18). Catalysed by phosphoglycolate phosphatase: PGP (112959788).
3. Glycolate + Oxygen <=> Glyoxylate + Hydrogen peroxide (R00475, EC 1.1.3.15). Catalysed by (S)-2-hydroxy-acid oxidase: HAO1 (112958971), HAO2 (112960084).
4. Hydrogen peroxide => Oxygen. 2 Hydrogen peroxide <=> Oxygen + 2 H2O (R00009, EC 1.11.1.6). Catalysed by catalase: CAT (112943474).
5. From the product of step 3: Glyoxylate + L-Glutamate => 2-Oxoglutarate + Glycine. Glycine + 2-Oxoglutarate <=> Glyoxylate + L-Glutamate (R00372, EC 2.6.1.44). Catalysed by alanine-glyoxylate transaminase / (R)-3-amino-2-methylpropionate-pyruvate transaminase: AGXT2 (112946243); alanine-glyoxylate transaminase / serine-glyoxylate transaminase / serine-pyruvate transaminase: AGXT (112944899).
  Alternative to step 5: Glyoxylate => Glycine. L-Alanine + Glyoxylate <=> Pyruvate + Glycine (R00369, EC 2.6.1.44). Catalysed by alanine-glyoxylate transaminase / (R)-3-amino-2-methylpropionate-pyruvate transaminase: AGXT2; alanine-glyoxylate transaminase / serine-glyoxylate transaminase / serine-pyruvate transaminase: AGXT.
6. Glycine => L-Serine. 5,10-Methylenetetrahydrofolate + Glycine + H2O <=> Tetrahydrofolate + L-Serine (R00945, EC 2.1.2.1). Catalysed by glycine hydroxymethyltransferase: SHMT2 (112954128), SHMT1 (112959754).
7. L-Serine + Glyoxylate <=> Hydroxypyruvate + Glycine (R00588, EC 2.6.1.45). Catalysed by alanine-glyoxylate transaminase / serine-glyoxylate transaminase / serine-pyruvate transaminase: AGXT.
8. Hydroxypyruvate => D-Glycerate. D-Glycerate + NAD+ <=> Hydroxypyruvate + NADH + H+ (R01388, EC 1.1.1.81). Catalysed by glyoxylate/hydroxypyruvate reductase: 112946269, GRHPR (112946279). Alternatively: D-Glycerate + NADP+ <=> Hydroxypyruvate + NADPH + H+ (R01392, EC 1.1.1.79, 1.1.1.81). Catalysed by glyoxylate/hydroxypyruvate reductase: 112946269, GRHPR.
9. D-Glycerate => 3-Phospho-D-glycerate. Reaction R01514. No gene is listed for this step.
10. From the product of step 7: Glycine => Ammonia. Glycine + Tetrahydrofolate + NAD+ <=> 5,10-Methylenetetrahydrofolate + Ammonia + CO2 + NADH + H+ (R01221, EC 1.4.1.27). Catalysed by glycine cleavage system P protein (glycine dehydrogenase): GLDC (112947592); dihydrolipoyl dehydrogenase: DLD (112953330); glycine cleavage system T protein (aminomethyltransferase): AMT (112949139); glycine cleavage system H protein: GCSH (112949825).

Glyoxylate cycle (module M00012, partly present)
1. Acetyl-CoA + Oxaloacetate <=> Citrate. Citrate + CoA <=> Acetyl-CoA + H2O + Oxaloacetate (R00351, EC 2.3.3.1). Catalysed by citrate synthase: CS (112955623).
2. Citrate <=> cis-Aconitate. Citrate <=> cis-Aconitate + H2O (R01325, EC 4.2.1.3). Catalysed by aconitate hydratase: ACO2 (112946446), ACO1 (112948913).
3. cis-Aconitate <=> Isocitrate. Isocitrate <=> cis-Aconitate + H2O (R01900, EC 4.2.1.3). Catalysed by aconitate hydratase: ACO2, ACO1.
4. Isocitrate => Glyoxylate. Reaction R00479. No gene is listed for this step.
5. Acetyl-CoA + Glyoxylate => (S)-Malate. Reaction R00472 or R00473 then R10612. No gene is listed for this step.
6. (S)-Malate <=> Oxaloacetate. (S)-Malate + NAD+ <=> Oxaloacetate + NADH + H+ (R00342, EC 1.1.1.37). Catalysed by malate dehydrogenase: MDH1 (112942924); malate dehydrogenase: MDH2 (112945372).

Further reactions
  Acetyl-CoA => Acetoacetyl-CoA. 2 Acetyl-CoA <=> CoA + Acetoacetyl-CoA (R00238, EC 2.3.1.9). Catalysed by acetyl-CoA C-acetyltransferase: ACAT1 (112943766), ACAT2 (112951966).
  (2S)-Ethylmalonyl-CoA <=> (2R)-Ethylmalonyl-CoA (R09979, EC 5.1.99.1). Catalysed by methylmalonyl-CoA/ethylmalonyl-CoA epimerase: MCEE.
  Glycolate <=> Glyoxylate. Glycolate + NADP+ <=> Glyoxylate + NADPH + H+ (R00465, EC 1.1.1.79). Catalysed by glyoxylate/hydroxypyruvate reductase: 112946269, GRHPR.
  L-Glutamate => L-Glutamine. ATP + L-Glutamate + Ammonia <=> ADP + Orthophosphate + L-Glutamine (R00253, EC 6.3.1.2). Catalysed by glutamine synthetase: GLUL (112950399), 112955888.
  Hydroxypyruvate <=> 2-Hydroxy-3-oxopropanoate (R01394, EC 5.3.1.22). Catalysed by hydroxypyruvate isomerase: HYI (112945491).
  D-Glycerate => 2-Phospho-D-glycerate. D-Glycerate + ATP <=> 2-Phospho-D-glycerate + ADP (R08572, EC 2.7.1.165). Catalysed by glycerate 2-kinase: GLYCTK (112953113).
  Acetate => Acetyl-CoA. ATP + Acetate + CoA <=> AMP + Diphosphate + Acetyl-CoA (R00235, EC 6.2.1.1). Catalysed by acetyl-CoA synthetase: ACSS1 (112949337), ACSS2 (112949655), 112957965.
  4-Hydroxy-2-oxoglutarate <=> Pyruvate + Glyoxylate (R00470, EC 4.1.3.16). Catalysed by 4-hydroxy-2-oxoglutarate aldolase: HOGA1 (112957175).
  N-Formylderivatives => Formate. L-Formylkynurenine + H2O <=> Formate + L-Kynurenine (R01959, EC 3.5.1.9). Catalysed by arylformamidase: AFMID (112945277).

Compounds on the reference map, across all species
Oxygen; CO2; Ammonia; Pyruvate; Acetyl-CoA; L-Glutamate; 2-Oxoglutarate; Hydrogen peroxide; Acetate; Oxaloacetate; Glycine; Succinate; Glyoxylate; L-Aspartate; Formate; L-Glutamine; L-Serine; Succinyl-CoA; Propanoyl-CoA; Glycerone phosphate; Butanoyl-CoA; (S)-Malate; Citrate; Glycolate; Hydroxypyruvate; 3-Phospho-D-glycerate; Oxalate; D-Glycerate; Glycolaldehyde; Isocitrate; Oxalyl-CoA; Acetoacetyl-CoA; cis-Aconitate; meso-Tartaric acid; 2-Phospho-D-glycerate; (S)-Methylmalonyl-CoA; Formyl-CoA; Crotonoyl-CoA; Pentanoyl-CoA; (R,R)-Tartaric acid; Dihydroxyfumarate; 2-Phosphoglycolate; 4-Hydroxy-2-oxoglutarate; 2-Hydroxy-3-oxopropanoate; D-Ribulose 1,5-bisphosphate; (R)-Methylmalonyl-CoA; Ethylene glycol; Mesaconate; 3-Ethylmalate; 3-Oxalomalate; 3-Propylmalate; Formyl phosphate; 2-Hydroxy-3-oxoadipate; 2-Hydroxy-3-oxosuccinate; trans-2,3-Epoxysuccinate; (R)-3-Hydroxybutanoyl-CoA; L-threo-3-Methylaspartate; L-Malyl-CoA; Iminoaspartate; L-erythro-3-Methylmalyl-CoA; 2-Methylfumaryl-CoA; N-Formylderivatives; (2S)-Ethylmalonyl-CoA; (2S)-Methylsuccinyl-CoA; D-erythro-3-Hydroxyaspartate; (2R)-Ethylmalonyl-CoA; D-Ribulose 1-phosphate

Modules complete in this genome
  Propanoyl-CoA metabolism, propanoyl-CoA => succinyl-CoA (M00741)
  Glycine cleavage system (M00621)

Related pathways
  Glycolysis / Gluconeogenesis; Citrate cycle (TCA cycle); Pentose phosphate pathway; Ascorbate and aldarate metabolism; Fatty acid degradation; Purine metabolism; Alanine, aspartate and glutamate metabolism; Glycine, serine and threonine metabolism; Cysteine and methionine metabolism; Pyruvate metabolism; Vitamin B6 metabolism; Nitrogen metabolism
